One subsystem of AGORA2 Rubeoparvulum massiliense DSM 100479, a genome-scale metabolic model of Rubeoparvulum massiliense DSM 100479, version 2.01: 3 reactions and 5 genes.

- Butanoyl-CoA + FAD ⇌ crotonoyl-CoA(4-) + FADH2 in the cytosol. acyl-CoA dehydrogenase (butanoyl-CoA) (EC 1.3.3.6, 1.3.8.1, 1.3.8.7), encoded by BN1691_RS07220 or BN1691_RS07215.
- Acetoacetyl-CoA + H+ + NADPH → (S)-3-hydroxybutanoyl-CoA(4-) + NADP+ in the cytosol. acetoacetyl-CoA reductase reversible, encoded by BN1691_RS07225 or BN1691_RS06400.
- H2O + NADP+ + Succinic semialdehyde ⇌ 2 H+ + NADPH + Succinate in the cytosol. succinate-semialdehyde dehydrogenase (NADP), reversible (EC 1.2.1.16), encoded by BN1691_RS08170.

Genes: BN1691_RS07220, BN1691_RS07215, BN1691_RS07225, BN1691_RS06400, BN1691_RS08170

Subsystem: Butanoate metabolism